Cell Envelope Biosynthesis in Streptomyces melanosporofaciens DSM 40318
Subsystem of EMBL GEMs Streptomyces melanosporofaciens DSM 40318, a genome-scale metabolic model of Streptomyces melanosporofaciens DSM 40318. It holds 118 reactions and 67 genes.
The model file names no subsystems; reactions are grouped by the subsystem or pathway that their identifiers have in BiGG, VMH, KEGG or MetaCyc, so a group may be only a fragment of its pathway.

1. 3-oxoacyl-[acyl-carrier-protein] reductase (n-C4:0), EC 1.1.1.100
   Acetoacetyl-ACP + H+ + NADPH ⇌ (3R)-3-Hydroxyacyl-[acyl-carrier protein] + NADP+  (cytosol)
   Genes: WP_086710106.1 or WP_093459816.1 or WP_093466510.1

2. 3-hydroxyacyl-[acyl-carrier-protein] dehydratase (n-C4:0), EC 4.2.1.58
   (3R)-3-Hydroxyacyl-[acyl-carrier protein] → But-2-enoyl-[acyl-carrier protein] + H2O  (cytosol)
   Genes: WP_093462084.1 or WP_093462745.1

3. Enoyl-[acyl-carrier-protein] reductase (NADH) (n-C4:0), EC 2.3.1.-
   But-2-enoyl-[acyl-carrier protein] + H+ + NADH → Butyryl-ACP (n-C4:0ACP) + NAD+  (cytosol)
   Genes: WP_093467949.1

4. 3-oxoacyl-[acyl-carrier-protein] synthase (n-C6:0), EC 2.3.1.86
   Butyryl-ACP (n-C4:0ACP) + H+ + Malonyl-[acyl-carrier protein] → 3-Oxohexanoyl-[acyl-carrier protein] + Acyl carrier protein + CO2  (cytosol)
   Genes: WP_093461494.1 or WP_093467124.1 or WP_093467787.1

5. 3-oxoacyl-[acyl-carrier-protein] reductase (n-C6:0), EC 2.3.1.86
   3-Oxohexanoyl-[acyl-carrier protein] + H+ + NADPH ⇌ (R)-3-Hydroxyhexanoyl-[acyl-carrier protein] + NADP+  (cytosol)
   Genes: WP_086710106.1 or WP_093459816.1 or WP_093466510.1

6. 3-hydroxyacyl-[acyl-carrier-protein] dehydratase (n-C6:0), EC 4.2.1.59
   (R)-3-Hydroxyhexanoyl-[acyl-carrier protein] → H2O + Trans-Hex-2-enoyl-[acyl-carrier protein]  (cytosol)
   Genes: WP_093462084.1 or WP_093462745.1

7. Enoyl-[acyl-carrier-protein] reductase (NADH) (n-C6:0), EC 2.3.1.-
   H+ + NADH + Trans-Hex-2-enoyl-[acyl-carrier protein] → Hexanoyl-ACP (n-C6:0ACP) + NAD+  (cytosol)
   Genes: WP_093467949.1

8. 3-oxoacyl-[acyl-carrier-protein] synthase (n-C8:0), EC 2.3.1.86
   H+ + Hexanoyl-ACP (n-C6:0ACP) + Malonyl-[acyl-carrier protein] → 3-Oxooctanoyl-[acyl-carrier protein] + Acyl carrier protein + CO2  (cytosol)
   Genes: WP_093461494.1 or WP_093467124.1 or WP_093467787.1

9. 3-oxoacyl-[acyl-carrier-protein] reductase (n-C8:0), EC 2.3.1.86
   3-Oxooctanoyl-[acyl-carrier protein] + H+ + NADPH ⇌ (R)-3-Hydroxyoctanoyl-[acyl-carrier protein] + NADP+  (cytosol)
   Genes: WP_086710106.1 or WP_093459816.1 or WP_093466510.1

10. 3-hydroxyacyl-[acyl-carrier-protein] dehydratase (n-C8:0), EC 4.2.1.59
   (R)-3-Hydroxyoctanoyl-[acyl-carrier protein] → H2O + Trans-Oct-2-enoyl-[acyl-carrier protein]  (cytosol)
   Genes: WP_093462084.1 or WP_093462745.1

11. Enoyl-[acyl-carrier-protein] reductase (NADH) (n-C8:0), EC 2.3.1.-
   H+ + NADH + Trans-Oct-2-enoyl-[acyl-carrier protein] → NAD+ + Octanoyl-ACP (n-C8:0ACP)  (cytosol)
   Genes: WP_093467949.1

12. 3-oxoacyl-[acyl-carrier-protein] synthase (n-C10:0), EC 2.3.1.86
   H+ + Malonyl-[acyl-carrier protein] + Octanoyl-ACP (n-C8:0ACP) → 3-Oxodecanoyl-[acyl-carrier protein] + Acyl carrier protein + CO2  (cytosol)
   Genes: WP_093461494.1 or WP_093467124.1 or WP_093467787.1

13. 3-oxoacyl-[acyl-carrier-protein] reductase (n-C10:0), EC 2.3.1.86
   3-Oxodecanoyl-[acyl-carrier protein] + H+ + NADPH ⇌ (R)-3-Hydroxydecanoyl-[acyl-carrier protein] + NADP+  (cytosol)
   Genes: WP_086710106.1 or WP_093459816.1 or WP_093466510.1

14. 3-hydroxyacyl-[acyl-carrier-protein] dehydratase (n-C10:0), EC 4.2.1.59
   (R)-3-Hydroxydecanoyl-[acyl-carrier protein] → H2O + Trans-Dec-2-enoyl-[acyl-carrier protein]  (cytosol)
   Genes: WP_093462084.1 or WP_093462745.1

15. Enoyl-[acyl-carrier-protein] reductase (NADH) (n-C10:0), EC 2.3.1.-
   H+ + NADH + Trans-Dec-2-enoyl-[acyl-carrier protein] → Decanoyl-ACP (n-C10:0ACP) + NAD+  (cytosol)
   Genes: WP_093467949.1

16. 3-oxoacyl-[acyl-carrier-protein] synthase (n-C12:0), EC 2.3.1.86
   Decanoyl-ACP (n-C10:0ACP) + H+ + Malonyl-[acyl-carrier protein] → 3-Oxododecanoyl-[acyl-carrier protein] + Acyl carrier protein + CO2  (cytosol)
   Genes: WP_093461494.1 or WP_093467124.1 or WP_093467787.1

17. 3-oxoacyl-[acyl-carrier-protein] reductase (n-C12:0), EC 2.3.1.86
   3-Oxododecanoyl-[acyl-carrier protein] + H+ + NADPH ⇌ (R)-3-Hydroxydodecanoyl-[acyl-carrier protein] + NADP+  (cytosol)
   Genes: WP_086710106.1 or WP_093459816.1 or WP_093466510.1

18. 3-hydroxyacyl-[acyl-carrier-protein] dehydratase (n-C12:0), EC 4.2.1.59
   (R)-3-Hydroxydodecanoyl-[acyl-carrier protein] → H2O + Trans-Dodec-2-enoyl-[acyl-carrier protein]  (cytosol)
   Genes: WP_093462084.1 or WP_093462745.1

19. Enoyl-[acyl-carrier-protein] reductase (NADH) (n-C12:0), EC 2.3.1.-
   H+ + NADH + Trans-Dodec-2-enoyl-[acyl-carrier protein] → Dodecanoyl-ACP (n-C12:0ACP) + NAD+  (cytosol)
   Genes: WP_093467949.1

20. 3-oxoacyl-[acyl-carrier-protein] synthase (n-C14:0), EC 2.3.1.86
   Dodecanoyl-ACP (n-C12:0ACP) + H+ + Malonyl-[acyl-carrier protein] → 3-Oxotetradecanoyl-[acyl-carrier protein] + Acyl carrier protein + CO2  (cytosol)
   Genes: WP_093461494.1 or WP_093467124.1 or WP_093467787.1

21. 3-oxoacyl-[acyl-carrier-protein] reductase (n-C14:0), EC 2.3.1.86
   3-Oxotetradecanoyl-[acyl-carrier protein] + H+ + NADPH ⇌ (R)-3-Hydroxytetradecanoyl-[acyl-carrier protein] + NADP+  (cytosol)
   Genes: WP_086710106.1 or WP_093459816.1 or WP_093466510.1

22. 3-hydroxyacyl-[acyl-carrier-protein] dehydratase (n-C14:0), EC 4.2.1.59
   (R)-3-Hydroxytetradecanoyl-[acyl-carrier protein] → H2O + Trans-Tetradec-2-enoyl-[acyl-carrier protein]  (cytosol)
   Genes: WP_093462084.1 or WP_093462745.1

23. Enoyl-[acyl-carrier-protein] reductase (NADH) (n-C14:0), EC 2.3.1.-
   H+ + NADH + Trans-Tetradec-2-enoyl-[acyl-carrier protein] → Myristoyl-ACP (n-C14:0ACP) + NAD+  (cytosol)
   Genes: WP_093467949.1

24. 3-oxoacyl-[acyl-carrier-protein] synthase (n-C16:0), EC 2.3.1.86
   H+ + Malonyl-[acyl-carrier protein] + Myristoyl-ACP (n-C14:0ACP) → 3-Oxohexadecanoyl-[acyl-carrier protein] + Acyl carrier protein + CO2  (cytosol)
   Genes: WP_093461494.1 or WP_093467124.1 or WP_093467787.1

25. 3-oxoacyl-[acyl-carrier-protein] reductase (n-C16:0), EC 2.3.1.86
   3-Oxohexadecanoyl-[acyl-carrier protein] + H+ + NADPH ⇌ R-3-hydroxypalmitoyl-[acyl-carrier protein] + NADP+  (cytosol)
   Genes: WP_086710106.1 or WP_093459816.1 or WP_093466510.1

26. 3-hydroxyacyl-[acyl-carrier-protein] dehydratase (n-C16:0), EC 4.2.1.59
   R-3-hydroxypalmitoyl-[acyl-carrier protein] → H2O + Trans-Hexadec-2-enoyl-[acyl-carrier protein]  (cytosol)
   Genes: WP_093462084.1 or WP_093462745.1

27. Enoyl-[acyl-carrier-protein] reductase (NADH) (n-C16:0), EC 1.3.1.9
   H+ + NADH + Trans-Hexadec-2-enoyl-[acyl-carrier protein] → NAD+ + Palmitoyl-ACP (n-C16:0ACP)  (cytosol)
   Genes: WP_093467949.1

28. 3-oxoacyl-[acyl-carrier-protein] synthase (n-C18:0), EC 2.3.1.41
   H+ + Malonyl-[acyl-carrier protein] + Palmitoyl-ACP (n-C16:0ACP) → 3-Oxooctadecanoyl-[acyl-carrier protein] + Acyl carrier protein + CO2  (cytosol)
   Genes: WP_093461494.1 or WP_093467124.1 or WP_093467787.1

29. 3-oxoacyl-[acyl-carrier-protein] reductase (n-C18:0), EC 1.1.1.100
   3-Oxooctadecanoyl-[acyl-carrier protein] + H+ + NADPH ⇌ (R)-3-Hydroxyoctadecanoyl-[acyl-carrier protein] + NADP+  (cytosol)
   Genes: WP_086710106.1 or WP_093459816.1 or WP_093466510.1

30. 3-hydroxyacyl-[acyl-carrier-protein] dehydratase (n-C18:0), EC 4.2.1.61
   (R)-3-Hydroxyoctadecanoyl-[acyl-carrier protein] → H2O + Trans-octadec-2-enoyl-[acyl-carrier protein]  (cytosol)
   Genes: WP_093462084.1 or WP_093462745.1

31. Enoyl-[acyl-carrier-protein] reductase (NADH) (n-C18:0), EC 1.3.1.9
   H+ + NADH + Trans-octadec-2-enoyl-[acyl-carrier protein] → NAD+ + Octadecanoyl-ACP (n-C18:0ACP)  (cytosol)
   Genes: WP_093467949.1

32. Acyl-[acyl-carrier-protein] synthetase (n-C14:0), EC 6.2.1.20
   Acyl carrier protein + ATP + Tetradecanoate (n-C14:0) → AMP + Myristoyl-ACP (n-C14:0ACP) + Diphosphate  (cytosol)
   Genes: WP_093465657.1 or WP_093467526.1 or (WP_014061562.1 and WP_093459685.1) or (WP_093459685.1 and WP_093462086.1)

33. Acyl-[acyl-carrier-protein] synthetase  (n-C14:1), EC 6.2.1.20
   Acyl carrier protein + ATP + Tetradecenoate (n-C14:1) → AMP + Diphosphate + Cis-tetradec-7-enoyl-[acyl-carrier protein] (n-C14:1)  (cytosol)
   Genes: WP_093465657.1 or WP_093467526.1 or (WP_014061562.1 and WP_093459685.1) or (WP_093459685.1 and WP_093462086.1)

34. 3-oxoacyl-[acyl-carrier-protein] synthase (n-C16:1), EC 2.3.1.41
   H+ + Malonyl-[acyl-carrier protein] + Cis-tetradec-7-enoyl-[acyl-carrier protein] (n-C14:1) → 3-oxo-cis-palm-9-eoyl-[acyl-carrier protein] + Acyl carrier protein + CO2  (cytosol)
   Genes: WP_093461494.1 or WP_093467124.1 or WP_093467787.1

35. 3-oxoacyl-[acyl-carrier-protein] reductase (n-C16:1), EC 1.1.1.100
   3-oxo-cis-palm-9-eoyl-[acyl-carrier protein] + H+ + NADPH → (R)-3-hydroxy-cis-palm-9-eoyl-[acyl-carrier protein] + NADP+  (cytosol)
   Genes: WP_086710106.1 or WP_093459816.1 or WP_093466510.1

36. 3-hydroxyacyl-[acyl-carrier-protein] dehydratase (n-C16:1), EC 4.2.1.61
   (R)-3-hydroxy-cis-palm-9-eoyl-[acyl-carrier protein] → H2O + Trans-3-cis-9-palmitoleoyl-[acyl-carrier protein]  (cytosol)
   Genes: WP_093462084.1 or WP_093462745.1

37. Enoyl-[acyl-carrier-protein] reductase (NADH) (n-C16:1), EC 1.3.1.9
   H+ + NADH + Trans-3-cis-9-palmitoleoyl-[acyl-carrier protein] → Cis-hexadec-9-enoyl-[acyl-carrier protein] (n-C16:1) + NAD+  (cytosol)
   Genes: WP_093467949.1

38. 3-oxoacyl-[acyl-carrier-protein] synthase (n-C18:1), EC 2.3.1.179
   H+ + Cis-hexadec-9-enoyl-[acyl-carrier protein] (n-C16:1) + Malonyl-[acyl-carrier protein] → 3-oxo-cis-vacc-11-enoyl-[acyl-carrier protein] + Acyl carrier protein + CO2  (cytosol)
   Genes: WP_093461494.1 or WP_093467124.1 or WP_093467787.1

39. 3-oxoacyl-[acyl-carrier-protein] reductase (n-C18:1), EC 1.1.1.100
   3-oxo-cis-vacc-11-enoyl-[acyl-carrier protein] + H+ + NADPH → (R)-3-hydroxy-cis-vacc-11-enoyl-[acyl-carrier protein] + NADP+  (cytosol)
   Genes: WP_086710106.1 or WP_093459816.1 or WP_093466510.1

40. 3-hydroxyacyl-[acyl-carrier-protein] dehydratase (n-C18:1), EC 4.2.1.61
   (R)-3-hydroxy-cis-vacc-11-enoyl-[acyl-carrier protein] → H2O + Trans-3-cis-11-vacceoyl-[acyl-carrier protein]  (cytosol)
   Genes: WP_093462084.1 or WP_093462745.1

41. Enoyl-[acyl-carrier-protein] reductase (NADH) (n-C18:1), EC 1.3.1.9
   H+ + NADH + Trans-3-cis-11-vacceoyl-[acyl-carrier protein] → NAD+ + Cis-octadec-11-enoyl-[acyl-carrier protein] (n-C18:1)  (cytosol)
   Genes: WP_093467949.1

42. Acyl-[acyl-carrier-protein] synthetase  (n-C16:0), EC 6.2.1.20
   Acyl carrier protein + ATP + Hexadecanoate (n-C16:0) → AMP + Palmitoyl-ACP (n-C16:0ACP) + Diphosphate  (cytosol)
   Genes: WP_093465657.1 or WP_093467526.1 or (WP_014061562.1 and WP_093459685.1) or (WP_093459685.1 and WP_093462086.1)

43. Acyl-[acyl-carrier-protein] synthetase  (n-C16:1)
   Acyl carrier protein + ATP + Hexadecenoate (n-C16:1) → AMP + Cis-hexadec-9-enoyl-[acyl-carrier protein] (n-C16:1) + Diphosphate  (cytosol)
   Genes: WP_093465657.1 or WP_093467526.1 or (WP_014061562.1 and WP_093459685.1) or (WP_093459685.1 and WP_093462086.1)

44. Acyl-[acyl-carrier-protein] synthetase  (n-C18:1)
   Acyl carrier protein + ATP + Octadecenoate (n-C18:1) → AMP + Cis-octadec-11-enoyl-[acyl-carrier protein] (n-C18:1) + Diphosphate  (cytosol)
   Genes: WP_093465657.1 or WP_093467526.1 or (WP_014061562.1 and WP_093459685.1) or (WP_093459685.1 and WP_093462086.1)

45. Acyl-[acyl-carrier-protein] synthetase  (n-C18:0), EC 6.2.1.20
   Acyl carrier protein + ATP + Octadecanoate (n-C18:0) → AMP + Octadecanoyl-ACP (n-C18:0ACP) + Diphosphate  (cytosol)
   Genes: WP_093465657.1 or WP_093467526.1 or (WP_014061562.1 and WP_093459685.1) or (WP_093459685.1 and WP_093462086.1)

46. Acyl-[acyl-carrier-protein] synthetase  (n-C12:0), EC 6.2.1.
   Acyl carrier protein + ATP + Dodecanoate (n-C12:0) → AMP + Dodecanoyl-ACP (n-C12:0ACP) + Diphosphate  (cytosol)
   Genes: WP_093465657.1 or WP_093467526.1 or (WP_014061562.1 and WP_093459685.1) or (WP_093459685.1 and WP_093462086.1)

47. Acyl-[acyl-carrier-protein] synthetase  (n-C10:0), EC 6.2.1.20
   Acyl carrier protein + ATP + Decanoate (n-C10:0) → AMP + Decanoyl-ACP (n-C10:0ACP) + Diphosphate  (cytosol)
   Genes: WP_093465657.1 or WP_093467526.1 or (WP_014061562.1 and WP_093459685.1) or (WP_093459685.1 and WP_093462086.1)

48. Acyl-[acyl-carrier-protein] synthetase  (n-C8:0), EC 6.2.1.
   Acyl carrier protein + ATP + Octanoate (n-C8:0) → AMP + Octanoyl-ACP (n-C8:0ACP) + Diphosphate  (cytosol)
   Genes: WP_093465657.1 or WP_093467526.1 or (WP_014061562.1 and WP_093459685.1) or (WP_093459685.1 and WP_093462086.1)

49. Trans-2-decenoyl-ACP isomerase
   Trans-Dec-2-enoyl-[acyl-carrier protein] ⇌ Cis-dec-3-enoyl-[acyl-carrier protein] (n-C10:1)  (cytosol)
   Genes: WP_093462745.1

50. 3-oxoacyl-[acyl-carrier-protein] synthase (n-C12:1), EC 2.3.1.41
   Cis-dec-3-enoyl-[acyl-carrier protein] (n-C10:1) + H+ + Malonyl-[acyl-carrier protein] → 3-oxo-cis-dodec-5-enoyl-[acyl-carrier protein] + Acyl carrier protein + CO2  (cytosol)
   Genes: WP_093461494.1 or WP_093467124.1 or WP_093467787.1

51. 3-oxoacyl-[acyl-carrier-protein] reductase (n-C12:1), EC 1.1.1.100
   3-oxo-cis-dodec-5-enoyl-[acyl-carrier protein] + H+ + NADPH → (R)-3-hydroxy-cis-dodec-5-enoyl-[acyl-carrier protein] + NADP+  (cytosol)
   Genes: WP_086710106.1 or WP_093459816.1 or WP_093466510.1

52. 3-hydroxyacyl-[acyl-carrier-protein] dehydratase (n-C12:1), EC 4.2.1.61
   (R)-3-hydroxy-cis-dodec-5-enoyl-[acyl-carrier protein] → H2O + Trans-3-cis-5-dodecenoyl-[acyl-carrier protein]  (cytosol)
   Genes: WP_093462084.1 or WP_093462745.1

53. Enoyl-[acyl-carrier-protein] reductase (NADH) (n-C12:1), EC 1.3.1.9
   H+ + NADH + Trans-3-cis-5-dodecenoyl-[acyl-carrier protein] → Cis-dodec-5-enoyl-[acyl-carrier protein] (n-C12:1) + NAD+  (cytosol)
   Genes: WP_093467949.1

54. 3-oxoacyl-[acyl-carrier-protein] synthase (n-C14:1), EC 2.3.1.41
   Cis-dodec-5-enoyl-[acyl-carrier protein] (n-C12:1) + H+ + Malonyl-[acyl-carrier protein] → 3-oxo-cis-myristol-7-eoyl-[acyl-carrier protein] + Acyl carrier protein + CO2  (cytosol)
   Genes: WP_093461494.1 or WP_093467124.1 or WP_093467787.1

55. 3-oxoacyl-[acyl-carrier-protein] reductase (n-C14:1), EC 1.1.1.100
   3-oxo-cis-myristol-7-eoyl-[acyl-carrier protein] + H+ + NADPH → (R)-3-hydroxy-cis-myristol-7-eoyl-[acyl-carrier protein] + NADP+  (cytosol)
   Genes: WP_086710106.1 or WP_093459816.1 or WP_093466510.1

56. 3-hydroxyacyl-[acyl-carrier-protein] dehydratase (n-C14:1), EC 4.2.1.61
   (R)-3-hydroxy-cis-myristol-7-eoyl-[acyl-carrier protein] → H2O + Trans-3-cis-7-myristoleoyl-[acyl-carrier protein]  (cytosol)
   Genes: WP_093462084.1 or WP_093462745.1

57. Enoyl-[acyl-carrier-protein] reductase (NADH) (n-C14:1), EC 1.3.1.9
   H+ + NADH + Trans-3-cis-7-myristoleoyl-[acyl-carrier protein] → NAD+ + Cis-tetradec-7-enoyl-[acyl-carrier protein] (n-C14:1)  (cytosol)
   Genes: WP_093467949.1

58. D-alanine-D-alanine ligase (reversible), EC 6.3.2.4
   2 D-Alanine + ATP ⇌ ADP + D-Alanyl-D-alanine + H+ + Phosphate  (cytosol)
   Genes: WP_093461096.1

59. UDP-N-acetylmuramoyl-L-alanyl-D-glutamyl-meso-2,6-diaminopimeloyl-D-alanyl-D-alanine synthetase, EC 6.3.2.10
   D-Alanyl-D-alanine + ATP + UDP-N-acetylmuramoyl-L-alanyl-D-gamma-glutamyl-meso-2,6-diaminopimelate → ADP + H+ + Phosphate + UDP-N-acetylmuramoyl-L-alanyl-D-glutamyl-meso-2,6-diaminopimeloyl-D-alanyl-D-alanine  (cytosol)
   Genes: WP_093461101.1

60. Phospho-N-acetylmuramoyl-pentapeptide-transferase (meso-2,6-diaminopimelate), EC 2.7.8.13
   Undecaprenyl phosphate + UDP-N-acetylmuramoyl-L-alanyl-D-glutamyl-meso-2,6-diaminopimeloyl-D-alanyl-D-alanine → Undecaprenyl-diphospho-N-acetylmuramoyl-L-alanyl-D-glutamyl-meso-2,6-diaminopimeloyl-D-alanyl-D-alanine + UMP  (cytosol)
   Genes: WP_093470225.1

61. UDP-N-acetylglucosamine-N-acetylmuramyl-(pentapeptide)pyrophosphoryl-undecaprenol N-acetylglucosamine transferase, EC 2.4.1.227
   UDP-N-acetyl-D-glucosamine + Undecaprenyl-diphospho-N-acetylmuramoyl-L-alanyl-D-glutamyl-meso-2,6-diaminopimeloyl-D-alanyl-D-alanine → H+ + Undecaprenyl-diphospho-N-acetylmuramoyl-(N-acetylglucosamine)-L-ala-D-glu-meso-2,6-diaminopimeloyl-D-ala-D-ala + UDP  (cytosol)
   Genes: WP_093461098.1

62. PBP substrate translocator
   Undecaprenyl-diphospho-N-acetylmuramoyl-(N-acetylglucosamine)-L-ala-D-glu-meso-2,6-diaminopimeloyl-D-ala-D-ala [cytosol] ⇌ Undecaprenyl-diphospho-N-acetylmuramoyl-(N-acetylglucosamine)-L-ala-D-glu-meso-2,6-diaminopimeloyl-D-ala-D-ala [extracellular space]
   Genes: WP_093468926.1

63. Murein polymerizing transglycosylase 2 (three linked units)
   Two linked disacharide pentapeptide murein units (uncrosslinked, middle of chain) + Undecaprenyl-diphospho-N-acetylmuramoyl-(N-acetylglucosamine)-L-ala-D-glu-meso-2,6-diaminopimeloyl-D-ala-D-ala → H+ + Three linked disacharide pentapeptide murein units (uncrosslinked, middle of chain) + Undecaprenyl diphosphate  (extracellular space)
   Genes: WP_093465355.1

64. Murein crosslinking transpeptidase 1A:(A2pm->D-ala) (periplasm)
   Three linked disacharide pentapeptide murein units (uncrosslinked, middle of chain) → 2 D-Alanine + Three disacharide linked murein units (pentapeptide crosslinked tetrapeptide (A2pm->D-ala) tetrapeptide corsslinked tetrapeptide (A2pm->D-ala)) (middle of chain)  (extracellular space)
   Genes: WP_093465355.1

65. Murein D,D-carboxypeptidase (murein5px4px4p) (periplasm), EC 3.4.16.4
   H2O + Three disacharide linked murein units (pentapeptide crosslinked tetrapeptide (A2pm->D-ala) tetrapeptide corsslinked tetrapeptide (A2pm->D-ala)) (middle of chain) → D-Alanine + Three disacharide linked murein units (tetrapeptide crosslinked tetrapeptide (A2pm->D-ala) & tetrapeptide corsslinked tetrapeptide (A2pm->D-ala)) (middle of chain)  (extracellular space)
   Genes: WP_093468687.1 or WP_093469176.1

66. Murein polymerizing transglycosylase
   2 Undecaprenyl-diphospho-N-acetylmuramoyl-(N-acetylglucosamine)-L-ala-D-glu-meso-2,6-diaminopimeloyl-D-ala-D-ala → 2 H+ + Two linked disacharide pentapeptide murein units (uncrosslinked, middle of chain) + 2 Undecaprenyl diphosphate  (extracellular space)
   Genes: WP_093465355.1

67. Murein crosslinking transpeptidase 1A:(A2pm->D-ala) (periplasm)
   Two linked disacharide pentapeptide murein units (uncrosslinked, middle of chain) → D-Alanine + Two disacharide linked murein units, pentapeptide crosslinked tetrapeptide (A2pm->D-ala) (middle of chain)  (extracellular space)
   Genes: WP_093465355.1

68. Murein D,D-carboxypeptidase (murein5px4p) (periplasm), EC 3.4.16.4
   H2O + Two disacharide linked murein units, pentapeptide crosslinked tetrapeptide (A2pm->D-ala) (middle of chain) → D-Alanine + Two disacharide linked murein units, tetrapeptide corsslinked tetrapeptide (A2pm->D-ala) (middle of chain)  (extracellular space)
   Genes: WP_093468687.1 or WP_093469176.1

69. Murein crosslinking transpeptidase 1B:(A2pm->A2pm) (periplasm)
   Two linked disacharide pentapeptide murein units (uncrosslinked, middle of chain) → D-Alanyl-D-alanine + Two disacharide linked murein units, pentapeptide corsslinked tripeptide (A2pm->A2pm) (middle of chain)  (extracellular space)
   Genes: WP_093465355.1

70. Murein D,D-carboxypeptidase (murein5p5p) (periplasm), EC 3.4.16.4
   H2O + Two linked disacharide pentapeptide murein units (uncrosslinked, middle of chain) → D-Alanine + Two linked disacharide pentapeptide and tetrapeptide murein units (uncrosslinked, middle of chain)  (extracellular space)
   Genes: WP_093468687.1 or WP_093469176.1

71. Murein D,D-carboxypeptidase (murein5p4p) (periplasm), EC 3.4.16.4
   H2O + Two linked disacharide pentapeptide and tetrapeptide murein units (uncrosslinked, middle of chain) → D-Alanine + Two linked disacharide tetrapeptide murein units (uncrosslinked, middle of chain)  (extracellular space)
   Genes: WP_093468687.1 or WP_093469176.1

72. Ethanolamine ammonia-lyase, EC 4.3.1.7
   Ethanolamine → Acetaldehyde + Ammonium  (cytosol)

73. Fatty-acid-CoA ligase (decanoate transport via vectoral Co-A coupling)
   ATP [cytosol] + CoA [cytosol] + Decanoate (n-C10:0) [periplasm] + H+ [periplasm] → AMP [cytosol] + Decanoyl-CoA (n-C10:0CoA) [cytosol] + H+ [cytosol] + Diphosphate [cytosol]
   Genes: WP_093459685.1 or WP_093460590.1 or WP_093463044.1 or WP_093463935.1 or WP_093465453.1 or WP_093465657.1 or WP_093466971.1 or WP_093467331.1 or WP_093467810.1

74. Fatty-acid-CoA thioesterase (decanoate), EC 3.1.2.2
   Decanoyl-CoA (n-C10:0CoA) + H2O → CoA + Decanoate (n-C10:0) + H+  (cytosol)
   Genes: WP_059142088.1

75. Fatty-acid-CoA ligase (dodecanoate transport via vectoral Co-A coupling)
   ATP [cytosol] + CoA [cytosol] + Dodecanoate (n-C12:0) [periplasm] + H+ [periplasm] → AMP [cytosol] + Dodecanoyl-CoA (n-C12:0CoA) [cytosol] + H+ [cytosol] + Diphosphate [cytosol]
   Genes: WP_093459685.1 or WP_093460590.1 or WP_093463044.1 or WP_093463935.1 or WP_093465453.1 or WP_093465657.1 or WP_093466971.1 or WP_093467331.1 or WP_093467810.1

76. Fatty-acid-CoA thioesterase (dodecanoate), EC 3.1.2.2
   Dodecanoyl-CoA (n-C12:0CoA) + H2O → CoA + Dodecanoate (n-C12:0) + H+  (cytosol)
   Genes: WP_059142088.1

77. Fatty-acid-CoA ligase (tetradecanoate transport via vectoral Co-A coupling)
   ATP [cytosol] + CoA [cytosol] + H+ [periplasm] + Tetradecanoate (n-C14:0) [periplasm] → AMP [cytosol] + H+ [cytosol] + Diphosphate [cytosol] + Tetradecanoyl-CoA (n-C14:0CoA) [cytosol]
   Genes: WP_093459685.1 or WP_093460590.1 or WP_093463044.1 or WP_093463935.1 or WP_093465453.1 or WP_093465657.1 or WP_093466971.1 or WP_093467331.1 or WP_093467810.1

78. Fatty-acid-CoA thioesterase (tetradecanoate), EC 3.1.2.2
   H2O + Tetradecanoyl-CoA (n-C14:0CoA) → CoA + H+ + Tetradecanoate (n-C14:0)  (cytosol)
   Genes: WP_059142088.1 or WP_093462341.1

79. Fatty-acid-CoA ligase (tetradecenoate transport via vectoral Co-A coupling)
   ATP [cytosol] + CoA [cytosol] + H+ [periplasm] + Tetradecenoate (n-C14:1) [periplasm] → AMP [cytosol] + H+ [cytosol] + Diphosphate [cytosol] + Tetradecenoyl-CoA (n-C14:1CoA) [cytosol]
   Genes: WP_093460590.1 or WP_093463044.1 or WP_093463935.1 or WP_093465453.1 or WP_093465657.1 or WP_093466971.1 or WP_093467810.1

80. Fatty-acid-CoA thioesterase (tetradecenoate)
   H2O + Tetradecenoyl-CoA (n-C14:1CoA) → CoA + H+ + Tetradecenoate (n-C14:1)  (cytosol)
   Genes: WP_059142088.1

81. Fatty-acid-CoA ligase (hexadecanoate transport via vectoral Co-A coupling)
   ATP [cytosol] + CoA [cytosol] + H+ [periplasm] + Hexadecanoate (n-C16:0) [periplasm] → AMP [cytosol] + H+ [cytosol] + Palmitoyl-CoA (n-C16:0CoA) [cytosol] + Diphosphate [cytosol]
   Genes: WP_093459685.1 or WP_093460590.1 or WP_093463044.1 or WP_093463935.1 or WP_093465453.1 or WP_093465657.1 or WP_093466971.1 or WP_093467331.1 or WP_093467810.1

82. Fatty-acid-CoA thioesterase (hexadecanoate), EC 3.1.2.22
   H2O + Palmitoyl-CoA (n-C16:0CoA) → CoA + H+ + Hexadecanoate (n-C16:0)  (cytosol)
   Genes: WP_059142088.1 or WP_093462341.1

83. Fatty-acid-CoA ligase (hexadecenoate transport via vectoral Co-A coupling)
   ATP [cytosol] + CoA [cytosol] + H+ [periplasm] + Hexadecenoate (n-C16:1) [periplasm] → AMP [cytosol] + H+ [cytosol] + Hexadecenoyl-CoA (n-C16:1CoA) [cytosol] + Diphosphate [cytosol]
   Genes: WP_093460590.1 or WP_093463044.1 or WP_093463935.1 or WP_093465453.1 or WP_093465657.1 or WP_093466971.1 or WP_093467810.1

84. Fatty-acid-CoA thioesterase (hexadecenoate)
   H2O + Hexadecenoyl-CoA (n-C16:1CoA) → CoA + H+ + Hexadecenoate (n-C16:1)  (cytosol)
   Genes: WP_059142088.1 or WP_093462341.1

85. Fatty-acid-CoA ligase (octadecanoate transport via vectoral Co-A coupling)
   ATP [cytosol] + CoA [cytosol] + H+ [periplasm] + Octadecanoate (n-C18:0) [periplasm] → AMP [cytosol] + H+ [cytosol] + Diphosphate [cytosol] + Stearoyl-CoA (n-C18:0CoA) [cytosol]
   Genes: WP_093460590.1 or WP_093463044.1 or WP_093463935.1 or WP_093465453.1 or WP_093465657.1 or WP_093466971.1 or WP_093467810.1

86. Fatty-acid-CoA thioesterase (octadecanoate), EC 3.1.2.2
   H2O + Stearoyl-CoA (n-C18:0CoA) → CoA + H+ + Octadecanoate (n-C18:0)  (cytosol)
   Genes: WP_059142088.1

87. Fatty-acid-CoA ligase (octadecenoate transport via vectoral Co-A coupling)
   ATP [cytosol] + CoA [cytosol] + H+ [periplasm] + Octadecenoate (n-C18:1) [periplasm] → AMP [cytosol] + H+ [cytosol] + Octadecenoyl-CoA (n-C18:1CoA) [cytosol] + Diphosphate [cytosol]
   Genes: WP_093460590.1 or WP_093463044.1 or WP_093463935.1 or WP_093465453.1 or WP_093465657.1 or WP_093466971.1 or WP_093467810.1

88. Fatty-acid-CoA thioesterase (octadecenoate)
   H2O + Octadecenoyl-CoA (n-C18:1CoA) → CoA + H+ + Octadecenoate (n-C18:1)  (cytosol)
   Genes: WP_059142088.1

89. Fatty-acid-CoA ligase (hexanoate transport via vectoral Co-A coupling)
   ATP [cytosol] + CoA [cytosol] + H+ [periplasm] + Hexanoate (n-C6:0) [periplasm] → AMP [cytosol] + H+ [cytosol] + Hexanoyl-CoA (n-C6:0CoA) [cytosol] + Diphosphate [cytosol]
   Genes: WP_093459685.1 or WP_093460590.1 or WP_093463044.1 or WP_093463935.1 or WP_093465453.1 or WP_093465657.1 or WP_093466971.1 or WP_093467331.1 or WP_093467810.1

90. Fatty-acid-CoA thioesterase (hexanoate)
   H2O + Hexanoyl-CoA (n-C6:0CoA) → CoA + H+ + Hexanoate (n-C6:0)  (cytosol)
   Genes: WP_059142088.1

91. Fatty-acid-CoA ligase (octanoate transport via vectoral Co-A coupling)
   ATP [cytosol] + CoA [cytosol] + H+ [periplasm] + Octanoate (n-C8:0) [periplasm] → AMP [cytosol] + H+ [cytosol] + Octanoyl-CoA (n-C8:0CoA) [cytosol] + Diphosphate [cytosol]
   Genes: WP_093459685.1 or WP_093460590.1 or WP_093463044.1 or WP_093463935.1 or WP_093465453.1 or WP_093465657.1 or WP_093466971.1 or WP_093467331.1 or WP_093467810.1

92. Fatty-acid-CoA thioesterase (octanoate)
   H2O + Octanoyl-CoA (n-C8:0CoA) → CoA + H+ + Octanoate (n-C8:0)  (cytosol)
   Genes: WP_059142088.1

93. Glucosamine-1-phosphate N-acetyltransferase, EC 2.3.1.157
   Acetyl-CoA + D-Glucosamine 1-phosphate → N-Acetyl-D-glucosamine 1-phosphate + CoA + H+  (cytosol)
   Genes: WP_093464163.1

94. UDP-N-acetylglucosamine diphosphorylase, EC 2.7.7.23
   N-Acetyl-D-glucosamine 1-phosphate + H+ + UTP → Diphosphate + UDP-N-acetyl-D-glucosamine  (cytosol)
   Genes: WP_093464163.1

95. UDP-N-acetylglucosamine 1-carboxyvinyltransferase, EC 2.5.1.7
   Phosphoenolpyruvate + UDP-N-acetyl-D-glucosamine → Phosphate + UDP-N-acetyl-3-O-(1-carboxyvinyl)-D-glucosamine  (cytosol)
   Genes: WP_093462222.1 or WP_093465305.1

96. UDP-N-acetylenolpyruvoylglucosamine reductase, EC 1.3.1.98
   H+ + NADPH + UDP-N-acetyl-3-O-(1-carboxyvinyl)-D-glucosamine → NADP+ + UDP-N-acetylmuramate  (cytosol)
   Genes: WP_093463836.1

97. UDP-N-acetylmuramoyl-L-alanine synthetase, EC 6.3.2.8
   L-Alanine + ATP + UDP-N-acetylmuramate → ADP + H+ + Phosphate + UDP-N-acetylmuramoyl-L-alanine  (cytosol)
   Genes: WP_093465377.1

98. UDP-N-acetylmuramoyl-L-alanyl-D-glutamate synthetase, EC 6.3.2.9
   ATP + D-Glutamate + UDP-N-acetylmuramoyl-L-alanine → ADP + H+ + Phosphate + UDP-N-acetylmuramoyl-L-alanyl-D-glutamate  (cytosol)
   Genes: WP_093470224.1

99. UDP-N-acetylmuramoyl-L-alanyl-D-glutamyl-meso-2,6-diaminopimelate synthetase, EC 6.3.2.13
   Meso-2,6-Diaminoheptanedioate + ATP + UDP-N-acetylmuramoyl-L-alanyl-D-glutamate → ADP + H+ + Phosphate + UDP-N-acetylmuramoyl-L-alanyl-D-gamma-glutamyl-meso-2,6-diaminopimelate  (cytosol)
   Genes: WP_093461103.1 or WP_093466832.1

100. Alpha-D-glucose cytidylyltransferase, EC 2.7.7.33
   CTP + D-Glucose 1-phosphate + H+ ⇌ Diphosphate + CDP-glucose  (cytosol)
   Genes: WP_093468135.1

101. CDP glucose 4 6 dehydratase, EC 4.2.1.45
   CDP-glucose → H2O + CDP-4-dehydro-6-deoxy-D-glucose  (cytosol)

102. CDP 4 dehydro 6 deoxyglucose reductase
   H+ + NADH + CDP-4-dehydro-6-deoxy-D-glucose → H2O + NAD+ + CDP-4-dehydro-3-6-dideoxy-D-glucose  (cytosol)

103. CDP abequose synthase
   H+ + NADH + CDP-4-dehydro-3-6-dideoxy-D-glucose → NAD+ + CDP-abequose  (cytosol)

104. Glucose-1-phosphate thymidylyltransferase, EC 2.7.7.24
   DTTP + D-Glucose 1-phosphate + H+ → DTDPglucose + Diphosphate  (cytosol)
   Genes: WP_093468135.1

105. DTDPglucose 4,6-dehydratase, EC 4.2.1.46
   DTDPglucose → DTDP-4-dehydro-6-deoxy-D-glucose + H2O  (cytosol)
   Genes: WP_093459577.1 or WP_093460882.1 or WP_093466449.1 or WP_093467127.1 or WP_093468618.1 or WP_093469883.1

106. DTDP-4-dehydrorhamnose 3,5-epimerase, EC 5.1.3.13
   DTDP-4-dehydro-6-deoxy-D-glucose → DTDP-4-dehydro-6-deoxy-L-mannose  (cytosol)
   Genes: WP_093467140.1 or WP_093468126.1

107. DTDP-4-dehydrorhamnose reductase, EC 1.1.1.133
   DTDP-4-dehydro-6-deoxy-L-mannose + H+ + NADPH → DTDP-L-rhamnose + NADP+  (cytosol)
   Genes: WP_093460129.1

108. UTP-glucose-1-phosphate uridylyltransferase (irreversible), EC 2.7.7.9
   D-Glucose 1-phosphate + H+ + UTP → Diphosphate + UDPglucose  (cytosol)
   Genes: WP_093464087.1

109. UDPglucose 6-dehydrogenase, EC 1.1.1.22
   H2O + 2 NAD+ + UDPglucose → 3 H+ + 2 NADH + UDP-D-glucuronate  (cytosol)
   Genes: WP_093462344.1 or WP_093463928.1 or WP_093469166.1

110. Glutamine-fructose-6-phosphate transaminase, EC 2.6.1.16
   D-Fructose 6-phosphate + L-Glutamine → D-Glucosamine 6-phosphate + L-Glutamate  (cytosol)
   Genes: WP_093462000.1 or WP_093464572.1 or WP_093470443.1

111. Phosphoglucosamine mutase, EC 5.4.2.10
   D-Glucosamine 1-phosphate ⇌ D-Glucosamine 6-phosphate  (cytosol)

112. Glutamate racemase, EC 5.1.1.3
   D-Glutamate ⇌ L-Glutamate  (cytosol)
   Genes: WP_093468808.1

113. Mannose-1-phosphate guanylyltransferase (GDP), EC 2.7.7.22
   GDP + H+ + D-Mannose 1-phosphate → GDP-D-mannose + Phosphate  (cytosol)
   Genes: WP_093462329.1 or WP_093470580.1

114. GDP-mannose mannosyl hydrolase
   GDP-D-mannose + H2O → GDP + H+ + D-Mannose  (cytosol)

115. Murein D,D-carboxypeptidase (murein5p3p) (periplasm), EC 3.4.16.4
   H2O + Two linked disacharide pentapeptide and tripeptide murein units (uncrosslinked, middle of chain) → D-Alanine + Two linked disacharide tetrapeptide and tripeptide murein units (uncrosslinked, middle of chain)  (extracellular space)
   Genes: WP_093468687.1 or WP_093469176.1

116. Myo-inositol 1-phosphatase, EC 3.1.3.25
   H2O + 1D-myo-Inositol 1-phosphate → Myo-Inositol + Phosphate  (cytosol)
   Genes: WP_093464547.1 or WP_093465536.1 or WP_093469173.1 or WP_093470547.1

117. O-antigen Acetyl-Transferase
   Acetyl-CoA + Undecaprenyl diphosphate galactose-rhamnose-mannose-abequose → CoA + Undecaprenyl diphosphate galactose-rhamnose-mannose-abequose-acetyl  (cytosol)

118. Undecaprenyl-diphosphatase
   H2O + Undecaprenyl diphosphate → H+ + Phosphate + Undecaprenyl phosphate  (cytosol)
   Genes: WP_059145874.1 or WP_093463579.1 or WP_093465386.1 or WP_093469549.1

Genes: WP_093462084.1, WP_093462745.1, WP_086710106.1, WP_093459816.1, WP_093466510.1, WP_093461494.1, WP_093467124.1, WP_093467787.1, WP_093465657.1, WP_093467526.1, WP_014061562.1, WP_093459685.1, WP_093462086.1, WP_093461096.1, WP_093467949.1, WP_059142088.1, WP_093462341.1, WP_093460590.1, WP_093463044.1, WP_093463935.1, WP_093465453.1, WP_093466971.1, WP_093467331.1, WP_093467810.1, WP_093464163.1, WP_093468135.1, WP_093464087.1, WP_093462000.1, WP_093464572.1, WP_093470443.1, WP_093468808.1, WP_093462329.1, WP_093470580.1, WP_093465355.1, WP_093468687.1, WP_093469176.1, WP_093464547.1, WP_093465536.1, WP_093469173.1, WP_093470547.1, WP_093470225.1, WP_093467140.1, WP_093468126.1, WP_093460129.1, WP_093459577.1, WP_093460882.1, WP_093466449.1, WP_093467127.1, WP_093468618.1, WP_093469883.1, WP_093461103.1, WP_093466832.1, WP_093468926.1, WP_093462222.1, WP_093465305.1, WP_093461098.1, WP_093470224.1, WP_093465377.1, WP_093463836.1, WP_059145874.1, WP_093463579.1, WP_093465386.1, WP_093469549.1, WP_093462344.1, WP_093463928.1, WP_093469166.1, WP_093461101.1